L-tyrosine biosynthesis in Ruminiclostridium hungatei

Class: Amino-acid biosynthesis. Proteins placed by automatic annotation (unreviewed entries).

Sub-pathway: (4-hydroxyphenyl)pyruvate from prephenate (NAD(+) route)
Step 1 of 1: prephenate dehydrogenase (EC 1.3.1.12). Genes: CLHUN_08360 (A0A1V4SPS3)
  prephenate + NAD(+) = 3-(4-hydroxyphenyl)pyruvate + CO2 + NADH [RHEA:13869]
